MapMan bin: DNA damage response > nucleotide excision repair (NER) > multi-functional TFIIh complex > core module > subunit XPD
Species: Citrus clementina
Database: MapMan bin assignment (PLAZA 5.0)
Identifier: 14.6.3.2.1
Parent bin: DNA damage response > nucleotide excision repair (NER) > multi-functional TFIIh complex > core module

Genes assigned to this bin (1):
- LOC18047506 (general transcription and DNA repair factor IIH helicase subunit XPD)
